Ether lipid biosynthesis in Bombycilla garrulus

Class: Glycerolipid metabolism. Proteins placed by automatic annotation (unreviewed entries).

Member: alkylglycerone-phosphate synthase (EC 2.5.1.26). Genes: Agps_1 (BOMGAR_R04529, A0A7L1LZF1), Agps_2 (BOMGAR_R04531, A0A7L1LZF9), Agps_0 (BOMGAR_R04527, A0A7L1M244)
  a long chain fatty alcohol + a 1-acylglycerone 3-phosphate = a 1-O-alkylglycerone 3-phosphate + a long-chain fatty acid + H(+) [RHEA:36171]
